Organism: Nonomuraea aridisoli. Proteins placed by automatic annotation (unreviewed entries).

Sub-pathway: carbamoyl phosphate from L-arginine
Step 1 of 2: arginine deiminase (EC 3.5.3.6). Genes: arcA (C1J01_06415, A0A2W2FIH2)
  L-arginine + H2O = L-citrulline + NH4(+) [RHEA:19597]

Pathway: L-arginine degradation via ADI pathway (amino-acid degradation) in Nonomuraea aridisoli.
